Organism: Solanum lycopersicum
Source: MapMan bin assignment (MapMan store resource 539)

Genes assigned to this bin (1):
- LOC101252377 (fasciclin-like arabinogalactan protein 4)

MapMan bin: External stimuli response > salinity > SOS (Salt Overly Sensitive) signalling pathway > regulatory factor (SOS5)
Identifier: 26.6.1.4
Parent bin: External stimuli response > salinity > SOS (Salt Overly Sensitive) signalling pathway
